Organism: Lysobacter antibioticus. Proteins placed by automatic annotation (unreviewed entries).

Sub-pathway: glycine from L-serine
Step 1 of 1: glycine hydroxymethyltransferase (EC 2.1.2.1). Genes: glyA (LA76x_1146, A0A0S2F6W7)
  (6R)-5,10-methylene-5,6,7,8-tetrahydrofolate + glycine + H2O = (6S)-5,6,7,8-tetrahydrofolate + L-serine [RHEA:15481]

Pathway: glycine biosynthesis (amino-acid biosynthesis) in Lysobacter antibioticus.
